beta-Alanine metabolism in Staphylococcus singaporensis
Subsystem of 2742142.6 (emmamglass/ProbioticsAndWomensHealth), a genome-scale metabolic model of Staphylococcus singaporensis. It holds 5 reactions and 7 genes.
The model file names no subsystems; reactions are grouped by the subsystem or pathway that their identifiers have in BiGG, VMH, KEGG or MetaCyc, so a group may be only a fragment of its pathway.
Gene identifiers with a prefix, such as suz:MS7_2602, appear to be sequence matches in KEGG and can belong to other species.

1. L-Aspartate 1-Carboxy-Lyase (Beta-Alanine-Forming) (rxn00346_c), EC 4.1.1.11, 4.1.1.15
   L-Aspartate + H+ => beta-Alanine + CO2  (cytosol)
   Genes: suz:MS7_2602

2. 3-Aminopropanoate:2-oxoglutarate aminotransferase (rxn28267_c), EC 2.6.1.19, 2.6.1.55
   2-Oxoglutarate + beta-Alanine <=> 3-Oxopropanoate + L-Glutamate  (cytosol)
   Genes: suh:SAMSHR1132_24190

3. 3-aminopropanal:NAD+ oxidoreductase (rxn31895_c), EC 1.2.1.-, 1.2.1.19, 1.2.1.3
   3-Aminopropanal + H2O + NAD <=> NADH + 2 H+ + beta-Alanine  (cytosol)
   Genes: suh:SAMSHR1132_17650 or suh:SAMSHR1132_19450 or sau:SA0162

4. Pantoate:Beta-Alanine Ligase (Amp-Forming) (rxn35352_c), EC 6.3.2.1
   ATP + beta-Alanine + Pantoate => PPi + AMP + 2 H+ + PAN  (cytosol)
   Genes: suh:SAMSHR1132_24130

5. 3-Hydroxypropionyl-CoA hydro-lyase (rxn32064_c), EC 4.2.1.116, 4.2.1.17
   3-Hydroxypropanoyl-CoA <=> H2O + Acrylyl-CoA  (cytosol)
   Genes: dex:HWD60_13890